Suillus clintonianus FC179 v1.0 (Suicli1)

Carbohydrate-active enzymes of this genome, by CAZy family (JGI protein ids).
Taxonomy ID: 1904413
Lineage: cellular organisms; Eukaryota; Opisthokonta; Fungi; Dikarya; Basidiomycota; Agaricomycotina; Agaricomycetes; Agaricomycetidae; Boletales; Suillineae; Suillaceae; Suillus
PMID: 33355923
Glycoside Hydrolases (GH) in 148 proteins; GlycosylTransferases (GT) in 79 proteins; Polysaccharide Lyases (PL) in 7 proteins; Carbohydrate Esterases (CE) in 10 proteins; Auxiliary Activitys (AA) in 58 proteins; Carbohydrate-Binding Modules (CBM) in 27 proteins

GH1 (1): 52379
GH2 (2): 786384; 820381
GH3 (12): 738546; 803909; 797646; 844426; 738587; 918920; 776223; 797634; 879500; 905164; 904297; 738519
GH5 (15): 802959; 742381; 822240; 312616; 48328; 791434; 905771; 752987; 730677; 262302; 943228; 909989; 170692; 832238; 752693
GH9 (1): 785791
GH12 (2): 205954; 789854
GH13 (4): 61619; 858477; 784590; 803406
GH13+GH133 (1): 863695
GH13+GT5 (1): 763278
GH15 (1): 818565
GH15+CBM20 (1): 777957
GH16 (21): 242726; 879933; 85889; 739456; 228174; 482592; 508537; 758414; 819178; 303985; 742131; 957494; 798316; 746534; 779345; 770911; 374731; 743491; 93674; 813316; 123963
GH17 (2): 822682; 772376
GH18 (14): 915437; 765889; 901715; 529401; 958690; 472460; 913201; 742415; 780370; 915435; 915434; 124139; 883145; 858040
GH18+CBM5 (3): 865494; 761024; 895197
GH20 (3): 982475; 944668; 974946
GH23 (1): 923041
GH25 (2): 776831; 903819
GH27 (2): 256845; 793376
GH28 (3): 907653; 831481; 296247
GH29 (1): 775266
GH30 (1): 963881
GH31 (5): 352031; 954219; 830423; 954215; 946202
GH35 (1): 113499
GH37 (2): 917682; 562659
GH38 (1): 843792
GH45 (1): 781866
GH47 (4): 786202; 71670; 795886; 406812
GH51 (1): 793421
GH55 (4): 751434; 781860; 736565; 887087
GH63 (1): 781091
GH71 (2): 777776; 893067
GH72+CBM43 (1): 816698
GH76 (1): 743000
GH79 (4): 198306; 895072; 798400; 180498
GH85 (1): 822953
GH89 (2): 852043; 746553
GH92 (6): 962853; 924006; 769103; 448998; 919326; 945830
GH95 (1): 819811
GH125 (1): 785564
GH128 (3): 785617; 739870; 62595
GH152 (1): 888454
GH195 (1): 784290
GHnc (7): 255232; 830934; 923814; 869648; 255261; 827270; 778714
GT1 (3): 867344; 767572; 729240
GT2 (16): 958612; 791342; 937385; 739531; 974739; 591012; 983540; 903953; 279893; 941469; 35592; 976692; 768372; 812708; 839943; 786407
GT3 (1): 823115
GT4 (4): 823942; 742767; 764407; 972564
GT5 (1): 735688
GT8 (3): 872367; 793547; 943444
GT15 (3): 763208; 891041; 905799
GT20 (7): 791932; 131427; 935357; 757443; 792842; 931919; 929165
GT21 (2): 769699; 736245
GT22 (4): 767963; 723072; 808529; 883703
GT24 (1): 808815
GT31 (1): 725551
GT32 (1): 765834
GT33 (3): 270574; 812266; 962927
GT35 (1): 743492
GT39 (3): 826936; 818868; 772
GT41 (1): 909655
GT48 (2): 901628; 763019
GT49 (1): 726611
GT50 (1): 763705
GT57 (2): 152170; 822389
GT58 (1): 764273
GT59 (1): 767675
GT66 (1): 239221
GT69 (4): 826828; 757706; 740335; 736658
GT76 (1): 868446
GT90 (3): 841997; 874147; 290513
GTnc (6): 807801; 85990; 900395; 978159; 915605; 807731
PL8 (2): 491374; 868413
PL14 (4): 970797; 740555; 982875; 915952
PL35 (1): 877748
CE4 (3): 782937; 739344; 765353
CE8 (2): 739879; 591186
CE9 (1): 774058
CE16 (2): 463721; 952163
CEnc (2): 873935; 176514
AA1 (26): 872251; 731500; 266915; 972558; 794922; 935713; 927064; 478696; 170881; 787312; 734035; 977666; 302000; 88945; 689664; 856541; 973825; 143049; 935029; 478721; 935027; 442318; 478414; 182585; 886277; 727029
AA2 (1): 806445
AA3 (21): 815769; 868537; 890172; 733296; 740671; 192452; 344365; 982123; 211415; 820837; 407378; 762014; 824794; 947009; 747817; 824852; 553948; 907348; 832517; 951326; 720701
AA5 (4): 909176; 65499; 875517; 745686
AA6 (2): 842853; 842862
AA9 (2): 204516; 860242
AA14 (2): 974448; 978492
CBM5+CBM5 (3): 336703; 909959; 899720
CBM12 (2): 732533; 27460
CBM13 (3): 727632; 325675; 831464
CBM13+CBM13 (1): 511669
CBM18+GH16 (1): 884584
CBM21 (2): 911893; 735878
CBM48 (1): 697108
CBM48+GH13 (1): 227174
CBM50 (2): 870864; 985281
CBM50+CBM50 (2): 250609; 912589
CBMnc (4): 756667; 562341; 758838; 777798